A KEGG organism pathway
Organism: Serratia fonticola GS2 (Prokaryotes > Bacteria > Enterobacteria > Serratia)
Derived from the reference map by orthology, which does not show that the pathway is active here.

[Reactions]
- Succinate + Quinone => Fumarate + Hydroquinone. Quinone + Succinate <=> Hydroquinone + Fumarate (R02164, EC 1.3.5.1). Catalysed by succinate dehydrogenase flavoprotein subunit: sdhA (AV650_11245); succinate dehydrogenase iron-sulfur subunit: sdhB (AV650_11250); succinate dehydrogenase cytochrome b subunit: AV650_11235; succinate dehydrogenase membrane anchor subunit: sdhD (AV650_11240); succinate dehydrogenase flavoprotein subunit: AV650_05545; succinate dehydrogenase iron-sulfur subunit: AV650_05540; succinate dehydrogenase subunit C: AV650_05535; succinate dehydrogenase subunit D: AV650_05530.
- Ubiquinone + NADH + H+ => Ubiquinol + NAD+. Ubiquinone + NADH + H+ + 4 H+ <=> Ubiquinol + NAD+ + 4 H+ (R11945, EC 7.1.1.2). Catalysed by NADH-quinone oxidoreductase subunit A: AV650_21320; NADH-quinone oxidoreductase subunit B: AV650_21315; NADH-quinone oxidoreductase subunit E: AV650_21305; NADH-quinone oxidoreductase subunit F: AV650_21300; NADH-quinone oxidoreductase subunit G: AV650_21295; NADH-quinone oxidoreductase subunit H: AV650_21290; NADH-quinone oxidoreductase subunit I: AV650_21285; NADH-quinone oxidoreductase subunit J: AV650_21280; NADH-quinone oxidoreductase subunit K: AV650_21275; NADH-quinone oxidoreductase subunit L: AV650_21270; NADH-quinone oxidoreductase subunit M: AV650_21265; NADH-quinone oxidoreductase subunit N: AV650_21260; NADH-quinone oxidoreductase subunit C/D: AV650_21310.

[Other genes on the map]
- AV650_25155: pyridine nucleotide-disulfide oxidoreductase [K03885; EC 1.6.5.9]
- AV650_14740: NADH dehydrogenase [K03885; EC 1.6.5.9]
- AV650_09800: protoheme IX farnesyltransferase [K02257; EC 2.5.1.141]
- AV650_09805: cytochrome o ubiquinol oxidase subunit IV [K02300]
- AV650_09810: cytochrome o ubiquinol oxidase subunit III [K02299]
- AV650_09815: cytochrome ubiquinol oxidase subunit I [K02298; EC 7.1.1.3]
- AV650_09820: cytochrome ubiquinol oxidase subunit II [K02297; EC 7.1.1.3]
- AV650_11275: cytochrome d terminal oxidase subunit 1 [K00425; EC 7.1.1.7]
- AV650_19335: cytochrome D ubiquinol oxidase subunit I [K00425; EC 7.1.1.7]
- AV650_11280: cytochrome d ubiquinol oxidase subunit 2 [K00426; EC 7.1.1.7]
- AV650_19340: ubiquinol oxidase subunit II [K00426; EC 7.1.1.7]
- AV650_11285: cyd operon protein YbgT [K00424; EC 7.1.1.7]
- AV650_03010: ATP synthase subunit alpha [K02111; EC 7.1.2.2, 7.2.2.1]
- AV650_03000: ATP synthase subunit beta [K02112; EC 7.1.2.2, 7.2.2.1]
- AV650_03005: ATP F0F1 synthase subunit gamma [K02115]
- AV650_03015: ATP F0F1 synthase subunit delta [K02113]
- atpC (AV650_02995): ATP synthase F0F1 subunit epsilon [K02114]
- AV650_03030: ATP synthase F0F1 subunit A [K02108]
- AV650_03020: ATP F0F1 synthase subunit B [K02109]
- AV650_03025: ATP F0F1 synthase subunit C [K02110]
- AV650_05810: inorganic pyrophosphatase [K01507; EC 3.6.1.1]
- AV650_23105: RNA degradosome polyphosphate kinase [K00937; EC 2.7.4.1]
- AV650_13575: polyphosphate kinase [K22468; EC 2.7.4.34]

This pathway is Oxidative phosphorylation - Serratia fonticola GS2.
KEGG pathway sfg00190
Class: Metabolism > Energy metabolism

[Modules complete in this genome]
- Fumarate reductase, prokaryotes (M00150)
- Cytochrome bd ubiquinol oxidase (M00153)
- NADH:quinone oxidoreductase, prokaryotes (M00144)
- Succinate dehydrogenase, prokaryotes (M00149)
- Cytochrome o ubiquinol oxidase (M00417)
- F-type ATPase, prokaryotes and chloroplasts (M00157)
